Protein homeostasis > ubiquitin-proteasome system > ubiquitin-fold protein deconjugation > ubiquitin deconjugation > OTU deubiquitinase activities > deubiquitinase (OTU6-12)
Marchantia polymorpha, MapMan bin assignment (MapMan store resource 538)

Identifier: 19.2.3.1.2.5
Parent bin: Protein homeostasis > ubiquitin-proteasome system > ubiquitin-fold protein deconjugation > ubiquitin deconjugation > OTU deubiquitinase activities

Genes assigned to this bin (3):
- mapoly0012s0095
- mapoly0015s0108
- mapoly0072s0095
